Chlorobaculum tepidum TLS
=========================

Carbohydrate-active enzymes of this genome, by CAZy family (locus or protein name [GenBank protein]).
Taxonomy ID: 194439
Lineage: cellular organisms; Bacteria; Pseudomonadati; FCB group; Bacteroidota/Chlorobiota group; Chlorobiota; Chlorobiia; Chlorobiales; Chlorobiaceae; Chlorobaculum; Chlorobaculum tepidum
Glycoside Hydrolases (GH) in 14 proteins; GlycosylTransferases (GT) in 33 proteins; Carbohydrate Esterases (CE) in 2 proteins

GH3 (2): NagA [AAM73340.1]; CT0090 [AAM71338.1]
GH13 (6): CT2088 (TreS) [AAM73305.1]; CT2089 [AAM73306.1]; CT0340 [AAM71586.1]; CT0755 [AAM71992.1]; CT0977 [AAM72212.1]; CT0304 [AAM71550.1]
GH15 (1): CT1359 (fragment) [AAM72588.1]
GH23 (1): CT0979 [AAM72214.1]
GH65 (2): CT0838 [AAM72074.1]; CT1315 [AAM72545.1]
GH171 (2): CT2057 [AAM73274.1]; CT0970 [AAM72205.1]
GT1 (1): monogalactosyldiacylglycerol synthase (UDP-Gal dependent) (MgdA;CT0344) [AAM71590.1]
GT2 (11): chlorobactene β-glucosyltransferase (CruC; CT1987) [AAM73205.1]; CT2018 [AAM73235.1]; CT0216 [AAM71464.1]; CT2209 [AAM73425.1]; CT0317 [AAM71563.1]; CT0362 [AAM71608.1]; CT0443 [AAM71688.1]; CT0536 [AAM71778.1]; CT0919 [AAM72154.1]; CT1271 [AAM72501.1]; CT1416 [AAM72644.1]
GT4 (8): CT1882 [AAM73101.1]; CT0224 [AAM71471.1]; CT0225 (probable fragment) [AAM71472.1]; CT0226 (probable fragment) [AAM71473.1]; CT2207 (probable fragment) [AAM73423.1]; CT2210 (fragment) [AAM73426.1]; CT0548 [AAM71790.1]; CT0839 [AAM72075.1]
GT5 (1): GlgA [AAM73230.1]
GT9 (2): CT0221 [AAM71468.1]; CT2137 [AAM73353.1]
GT19 (1): LpxB [AAM71526.1]
GT28 (1): MurG [AAM71282.1]
GT30 (1): KdtA [AAM71835.1]
GT35 (1): CT1596 [AAM72821.1]
GT51 (2): PonA [AAM71424.1]; MtgA [AAM73242.1]
GT119 (2): CT0290 (RodA) [AAM71536.1]; CT0035 (FtsW) [AAM71283.1]
GTnc (2): CT0196 [AAM71444.1]; CT0219 [AAM71466.1]
CE11 (1): LpxC/fabZ [AAM72887.1]
CE14 (1): CT1419 [AAM72647.1]